Tricarboxylic acid cycle in Thiosulfativibrio zosterae

Class: Carbohydrate metabolism. Proteins placed by automatic annotation (unreviewed entries).

Sub-pathway: (S)-malate from fumarate
Step 1 of 1: fumarate hydratase (EC 4.2.1.2). Genes: fumC (THMIRHAT_10390, A0A6F8PMF9)
  (S)-malate = fumarate + H2O [RHEA:12460]

Sub-pathway: oxaloacetate from (S)-malate (quinone route)
Step 1 of 1: malate dehydrogenase (quinone) (EC 1.1.5.4). Genes: mqo (THMIRHAT_03310, A0A6F8PKG1)
  (S)-malate + a quinone = a quinol + oxaloacetate [RHEA:46012]

Sub-pathway: isocitrate from oxaloacetate
Step 1 of 2: citrate synthase (unknown stereospecificity) (EC 2.3.3.16); citrate (Si)-synthase (EC 2.3.3.1). Genes: THMIRHAT_19860 (A0A6F8PQH0)
  oxaloacetate + acetyl-CoA + H2O = citrate + CoA + H(+) [RHEA:16845]
Step 2 of 2: aconitate hydratase (EC 4.2.1.3); 2-methylisocitrate dehydratase (EC 4.2.1.99). Genes: THMIRHAT_14090 (A0A6F8PNG7)
  citrate = D-threo-isocitrate [RHEA:10336]
  (2S,3R)-3-hydroxybutane-1,2,3-tricarboxylate = 2-methyl-cis-aconitate + H2O [RHEA:17941]

Sub-pathway: succinate from succinyl-CoA (ligase route)
Step 1 of 1: succinate--CoA ligase (ADP-forming) (EC 6.2.1.5); succinate--CoA ligase (GDP-forming) (EC 6.2.1.4). Genes: sucD (THMIRHAT_12350, A0A6F8PN02), sucC (THMIRHAT_12340, A0A6F8PN61)
  succinate + ATP + CoA = succinyl-CoA + ADP + phosphate [RHEA:17661]
  GTP + succinate + CoA = succinyl-CoA + GDP + phosphate [RHEA:22120]
